Organism: Phaeovulum vinaykumarii. Proteins placed by automatic annotation (unreviewed entries).

Member: glucosamine-1-phosphate N-acetyltransferase (EC 2.3.1.157); UDP-N-acetylglucosamine diphosphorylase (EC 2.7.7.23). Genes: glmU (SAMN05421795_103212, A0A1N7LLK9)
  alpha-D-glucosamine 1-phosphate + acetyl-CoA = N-acetyl-alpha-D-glucosamine 1-phosphate + CoA + H(+) [RHEA:13725]
  N-acetyl-alpha-D-glucosamine 1-phosphate + UTP + H(+) = UDP-N-acetyl-alpha-D-glucosamine + diphosphate [RHEA:13509]
Member: UDP-3-O-(3-hydroxymyristoyl)glucosamine N-acyltransferase (EC 2.3.1.191). Genes: lpxD (SAMN05421795_104166, A0A1N7LVE8)
  a UDP-3-O-[(3R)-3-hydroxyacyl]-alpha-D-glucosamine + a (3R)-hydroxyacyl-[ACP] = a UDP-2-N,3-O-bis[(3R)-3-hydroxyacyl]-alpha-D-glucosamine + holo-[ACP] + H(+) [RHEA:53836]
Member: lipid-A-disaccharide synthase (EC 2.4.1.182). Genes: lpxB (SAMN05421795_11027, A0A1N7MUR1)
  a lipid X + a UDP-2-N,3-O-bis[(3R)-3-hydroxyacyl]-alpha-D-glucosamine = a lipid A disaccharide + UDP + H(+) [RHEA:67828]

Pathway: LPS lipid A biosynthesis (bacterial outer membrane biogenesis) in Phaeovulum vinaykumarii.
